Organism: Brumimicrobium salinarum. Proteins placed by automatic annotation (unreviewed entries).

Sub-pathway: D-glyceraldehyde 3-phosphate and beta-D-fructose 6-phosphate from D-ribose 5-phosphate and D-xylulose 5-phosphate (non-oxidative stage)
Step 2 of 3: transaldolase (EC 2.2.1.2). Genes: fsa (CW751_10430, A0A2I0R0Z6)
  D-sedoheptulose 7-phosphate + D-glyceraldehyde 3-phosphate = D-erythrose 4-phosphate + beta-D-fructose 6-phosphate [RHEA:17053]

Pathway: pentose phosphate pathway (carbohydrate degradation) in Brumimicrobium salinarum.
